A KEGG organism pathway
Organism: Saprolegnia parasitica (Eukaryotes > Protists > Stramenopiles > Oomycetes)
Genes are placed on KEGG's reference pathway by orthology. The organism may not use every step.

Genes:
* SPRG_12747: hypothetical protein [K12373; EC 3.2.1.52]
* SPRG_16539: hypothetical protein [K12373; EC 3.2.1.52]
* SPRG_15416: hypothetical protein [K01191; EC 3.2.1.24]
* SPRG_11371: hypothetical protein [K01192; EC 3.2.1.25]
* SPRG_01487: hypothetical protein [K01444; EC 3.5.1.26]
* SPRG_03538: hypothetical protein [K01201; EC 3.2.1.45]
* SPRG_03539: hypothetical protein [K01201; EC 3.2.1.45]

Name of this pathway: Other glycan degradation - Saprolegnia parasitica
KEGG pathway spar00511
Class: Metabolism > Glycan biosynthesis and metabolism
